Organism: Avicennia marina
Source: MapMan bin assignment (PLAZA 5.0)

Genes assigned to this bin (2):
- MSTRG.22380
- MSTRG.24196

MapMan bin: Nucleotide metabolism > pyrimidines > de novo biosynthesis > carbamoyl phosphate synthetase heterodimer > large subunit
Identifier: 6.2.1.1.1
Parent bin: Nucleotide metabolism > pyrimidines > de novo biosynthesis > carbamoyl phosphate synthetase heterodimer
